Organism: Granulicella pectinivorans. Proteins placed by automatic annotation (unreviewed entries).

Sub-pathway: 1-deoxy-D-xylulose 5-phosphate from D-glyceraldehyde 3-phosphate and pyruvate
Step 1 of 1: 1-deoxy-D-xylulose-5-phosphate synthase (EC 2.2.1.7). Genes: dxs (SAMN05421771_1923, A0A1I6M638)
  D-glyceraldehyde 3-phosphate + pyruvate + H(+) = 1-deoxy-D-xylulose 5-phosphate + CO2 [RHEA:12605]

Pathway: 1-deoxy-D-xylulose 5-phosphate biosynthesis (metabolic intermediate biosynthesis) in Granulicella pectinivorans.
